Short day regulated expression of florigens

Organism: Dioscorea rotundata
Source: Plant Reactome R-DRO-8934108; GO: inflorescence development (GO:0010229)

Inferred computationally, by protein orthology, from the curated rice pathway; names of forms and residue numbers follow that pathway's proteins.

Parent pathway: Inflorescence development

Steps (the source gives no order):

Step 1: Expression of Hd1 under short day photoperiod
Outputs: LOC120283435
Location: nucleoplasm

Step 2: Formation of LC2:VIL2 complex
LOC120278985 + LOC120280185 => LC2:VIL2
Location: nucleoplasm
Where:
  LC2:VIL2 = complex of LOC120278985, LOC120280185

Members (3): LOC120278985, LOC120280185, LOC120283435